One subsystem of Path2Models BMID000000141735, a genome-scale metabolic model of Theileria annulata strain Ankara: 9 reactions and 2 genes.
The model assigns no subsystems; reactions are grouped by the KEGG pathway of their KEGG reaction, so a group may be only a fragment of its pathway. Arrows are two-way because the pipeline did not curate directions.

- H(+) + anthranilate + H2O + pyruvate ⇌ NH4(+) + chorismate(2-) in the intracellular. chorismate pyruvate-lyase (amino-accepting; anthranilate-forming) (EC 4.1.3.27), encoded by TA12230. KEGG R00985.
- H(+) + anthranilate + pyruvate + L-glutamate ⇌ chorismate(2-) + L-glutamine zwitterion in the intracellular. Chorismate pyruvate-lyase (amino-accepting) (EC 4.1.3.27), encoded by TA12230. KEGG R00986.
- H2O + NAD(+) + L-phenylalanine ⇌ H(+) + NADH(2-) + NH4(+) + keto-phenylpyruvate in the intracellular. L-phenylalanine:NAD+ oxidoreductase (deaminating) (EC 1.4.1.20, 1.4.1.9), encoded by TA12970. KEGG R00688.
- H2O + dioxygen + L-phenylalanine ⇌ NH4(+) + keto-phenylpyruvate + hydrogen peroxide in the intracellular. L-Phenylalanine:oxygen oxidoreductase (deaminating) (EC 1.4.3.2), encoded by TA12970. KEGG R00689.
- H(+) + H2O + dioxygen + L-tyrosine zwitterion ⇌ H(+) + NH4(+) + 3-(4-hydroxyphenyl)pyruvate + hydrogen peroxide in the intracellular. L-Tyrosine:oxygen oxidoreductase (deaminating) (EC 1.4.3.2), encoded by TA12970. KEGG R00729.
- 2-oxoglutarate + L-tyrosine zwitterion ⇌ 3-(4-hydroxyphenyl)pyruvate + L-glutamate in the intracellular. L-tyrosine:2-oxoglutarate aminotransferase (EC 2.6.1.1, 2.6.1.5, 2.6.1.57, 2.6.1.9), encoded by TA12970. KEGG R00734.
- pyruvate + L-tyrosine zwitterion ⇌ 3-(4-hydroxyphenyl)pyruvate + L-alanine zwitterion in the intracellular. L-tyrosine:pyruvate aminotransferase (EC 2.6.1.58), encoded by TA12970. KEGG R09254.
- pyruvate + L-phenylalanine ⇌ keto-phenylpyruvate + L-alanine zwitterion in the intracellular. L-phenylalanine:pyruvate aminotransferase (EC 2.6.1.58), encoded by TA12970. KEGG R00692.
- 2-oxoglutarate + L-phenylalanine ⇌ keto-phenylpyruvate + L-glutamate in the intracellular. L-Phenylalanine:2-oxoglutarate aminotransferase (EC 2.6.1.1, 2.6.1.24, 2.6.1.42, 2.6.1.5, 2.6.1.57, 2.6.1.58, 2.6.1.60, 2.6.1.7, 2.6.1.9), encoded by TA12970. KEGG R00694.

Genes: TA12230, TA12970

Subsystem: Phenylalanine, tyrosine and tryptophan biosynthesis